Amino acids and related molecules in Sinorhizobium medicae WSM419
Subsystem of EMBL GEMs Sinorhizobium medicae WSM419, a genome-scale metabolic model of Sinorhizobium medicae WSM419. It holds 15 reactions and 10 genes.
The model file names no subsystems; reactions are grouped by the subsystem or pathway that their identifiers have in BiGG, VMH, KEGG or MetaCyc, so a group may be only a fragment of its pathway.

1. Acetylornithine deacetylase (ACODA_1), EC 3.5.1.14, 3.5.1.16
   N2-Acetyl-L-ornithine + H2O → Acetate + L Ornithine  (cytosol)
   Genes: YP_001326039.1

2. N6 acetyl LL 2 6 diaminoheptanedioate amidohydrolase (ADPDA)
   H2O + N6 Acetyl LL 2 6 diaminopimelate ⇌ LL-2,6-Diaminoheptanedioate + Acetate  (cytosol)

3. Ornithine carbamoyltransferase (OCBT_1), EC 2.1.3.3
   Carbamoyl phosphate + L Ornithine ⇌ L-Citrulline + H+ + Phosphate  (cytosol)
   Genes: YP_001325823.1

4. Tetrahydrodipicolinate acetyltransferase (APATi), EC 2.3.1.-, 2.3.1.89
   Acetyl-CoA + H2O + 2,3,4,5-Tetrahydrodipicolinate → Coenzyme A + N Acetyl L 2 amino 6 oxopimelate  (cytosol)
   Genes: YP_001313533.1

5. Acetyl L L diaminopimelate aminotransferase (APTA1i)
   L-Glutamate + N Acetyl L 2 amino 6 oxopimelate → 2-Oxoglutarate + N6 Acetyl LL 2 6 diaminopimelate  (cytosol)
   Genes: YP_001325861.1

6. Arginase (ARGN_1), EC 3.5.3.1
   L-Arginine + H2O → Urea + L Ornithine  (cytosol)
   Genes: YP_001328556.1

7. Dihydroxy acid dehydratase  2 3 dihydroxy 3 methylpentanoate (DHAD3)
   (R)-2,3-Dihydroxy-3-methylpentanoate → H2O + R 2 Oxo 3 methylpentanoate  (cytosol)
   Genes: YP_001313211.1

8. Isoleucine dehydrogenase (ILEDHr), EC 1.4.1.20, 1.4.1.9
   H2O + L-Isoleucine + Nicotinamide adenine dinucleotide ⇌ H+ + Nicotinamide adenine dinucleotide - reduced + Ammonium + R 2 Oxo 3 methylpentanoate  (cytosol)

9. Histidinol phosphate transaminase (HSTPTr), EC 2.6.1.9
   L-Glutamate + 3-(Imidazol-4-yl)-2-oxopropyl phosphate → 2-Oxoglutarate + H+ + L-Histidinol phosphate  (cytosol)
   Genes: YP_001314846.1

10. Phosphoribosyl AMP cyclohydrolase (PRAMPC_1), EC 3.5.4.19
   H+ + H2O + 1-(5-Phosphoribosyl)-AMP → 1-(5-Phosphoribosyl)-5-[(5-phosphoribosylamino)methylideneamino]imidazole-4-carboxamide  (cytosol)
   Genes: YP_001328917.1

11. 5 deoxyribos 5 ylhomocysteinase (RHCYS), EC 4.4.1.21
   H2O + S-Ribosyl-L-homocysteine → L-Homocysteine + D-Ribose  (cytosol)

12. L methionine R oxide reductase  trdrd (METSR_R1)
   Reduced thioredoxin + L methionine R oxide → H2O + L-Methionine + Oxidized thioredoxin  (cytosol)
   Genes: YP_001314253.1

13. L methionine R oxide  H2O2 (METSR_R2)
   Hydrogen peroxide + L-Methionine → H2O + L methionine R oxide  (cytosol)
   Genes: YP_001314253.1

14. L methionine S oxide reductase  H2O2 (METSR_S2)
   Hydrogen peroxide + L-Methionine → H2O + L Methionine S oxide  (cytosol)
   Genes: YP_001328619.1

15. L methionine S oxide reductase  trdrd (METSR_S1), EC 1.8.4.13, 1.8.4.14
   Reduced thioredoxin + L Methionine S oxide → H2O + L-Methionine + Oxidized thioredoxin  (cytosol)
   Genes: YP_001328619.1